Pathway: Tyrosine metabolism - Phytohabitans flavus
KEGG pathway pfla00350
Organism: Phytohabitans flavus (Prokaryotes > Bacteria > Actinomycetota > Phytohabitans)
Genes are placed on KEGG's reference pathway by orthology. The organism may not use every step.
Class: Metabolism > Amino acid metabolism

Thyroid hormone biosynthesis, tyrosine => triiodothyronine/thyroxine (module M00043, complete in this genome)
Step 1: L-Tyrosine => 3-Iodo-L-tyrosine. Hydroiodic acid + 3-Iodo-L-tyrosine <=> Iodine + L-Tyrosine (R03539, EC 1.11.1.8). Catalysed by thyroid peroxidase: Pflav_004530.
Step 2: 3-Iodo-L-tyrosine => 3,5-Diiodo-L-tyrosine. Hydroiodic acid + 3,5-Diiodo-L-tyrosine <=> 3-Iodo-L-tyrosine + Iodine (R03973, EC 1.11.1.8). Catalysed by thyroid peroxidase: Pflav_004530.
Step 3: 3,5-Diiodo-L-tyrosine => Triiodothyronine. 3-Iodo-L-tyrosine + 3,5-Diiodo-L-tyrosine + Hydrogen peroxide <=> Triiodothyronine + Dehydroalanine + 2 H2O (R03953, EC 1.11.1.8). Catalysed by thyroid peroxidase: Pflav_004530.
Step 4: From the product of step 2: 3,5-Diiodo-L-tyrosine => Thyroxine. 2 3,5-Diiodo-L-tyrosine + Hydrogen peroxide <=> Thyroxine + Dehydroalanine + 2 H2O (R03208, EC 1.11.1.8). Catalysed by thyroid peroxidase: Pflav_004530.

Tyrosine degradation, tyrosine => homogentisate (module M00044, partly present)
Step 1: L-Tyrosine <=> 3-(4-Hydroxyphenyl)pyruvate. L-Tyrosine + 2-Oxoglutarate <=> 3-(4-Hydroxyphenyl)pyruvate + L-Glutamate (R00734, EC 2.6.1.9). Catalysed by histidinol-phosphate aminotransferase: hisC_1 (Pflav_067040), hisC_2 (Pflav_083700).
Step 2: 3-(4-Hydroxyphenyl)pyruvate => Homogentisate. 3-(4-Hydroxyphenyl)pyruvate + Oxygen <=> Homogentisate + CO2 (R02521, EC 1.13.11.27). Catalysed by 4-hydroxyphenylpyruvate dioxygenase: Pflav_050820.
Step 3: Homogentisate => 4-Maleylacetoacetate. Homogentisate + Oxygen <=> 4-Maleylacetoacetate (R02519, EC 1.13.11.5). Catalysed by homogentisate 1,2-dioxygenase: hmgA (Pflav_067110).
Step 4: 4-Maleylacetoacetate => 4-Fumarylacetoacetate. Reaction R03181. No gene is listed for this step.
Step 5: 4-Fumarylacetoacetate => Acetoacetate + Fumarate. Acetoacetate + Fumarate <=> 4-Fumarylacetoacetate + H2O (R01364, EC 3.7.1.2). Catalysed by fumarylacetoacetase: Pflav_050810.

Homoprotocatechuate degradation, homoprotocatechuate => 2-oxohept-3-enedioate (module M00533, partly present)
Step 1: 3,4-Dihydroxyphenylacetate <=> 2-Hydroxy-5-carboxymethylmuconate semialdehyde. Reaction R03303. No gene is listed for this step.
Step 2: 2-Hydroxy-5-carboxymethylmuconate semialdehyde <=> 5-Carboxymethyl-2-hydroxymuconate. 2-Hydroxy-5-carboxymethylmuconate semialdehyde + NAD+ + H2O <=> 5-Carboxymethyl-2-hydroxymuconate + NADH + H+ (R04418, EC 1.2.1.60). Catalysed by 5-carboxymethyl-2-hydroxymuconic-semialdehyde dehydrogenase: Pflav_030210.
Step 3: 5-Carboxymethyl-2-hydroxymuconate => 5-Carboxy-2-oxohept-3-enedioate. Reaction R04379. No gene is listed for this step.
Step 4: 5-Carboxy-2-oxohept-3-enedioate => 2-Hydroxyhepta-2,4-dienedioate. 5-Carboxy-2-oxohept-3-enedioate <=> 2-Hydroxyhepta-2,4-dienedioate + CO2 (R04380, EC 4.1.1.68). Catalysed by 5-oxopent-3-ene-1,2,5-tricarboxylate decarboxylase / 2-hydroxyhepta-2,4-diene-1,7-dioate isomerase: Pflav_030060.
Step 5: 2-Hydroxyhepta-2,4-dienedioate <=> 2-Oxohept-3-enedioate. 2-Oxohept-3-enedioate <=> 2-Hydroxyhepta-2,4-dienedioate (R04134, EC 5.3.3.-). Catalysed by 5-oxopent-3-ene-1,2,5-tricarboxylate decarboxylase / 2-hydroxyhepta-2,4-diene-1,7-dioate isomerase: Pflav_030060.

Further reactions
Tyramine => 4-Hydroxyphenylacetaldehyde. Tyramine + H2O + Oxygen <=> 4-Hydroxyphenylacetaldehyde + Ammonia + Hydrogen peroxide (R02382, EC 1.4.3.21, 1.4.3.4). Catalysed by monoamine oxidase: Pflav_051690, Pflav_010590, yobN (Pflav_021900); primary-amine oxidase: Pflav_001570.
Maleylpyruvate <=> 3-Fumarylpyruvate (R03868, EC 5.2.1.4). Catalysed by maleylpyruvate isomerase: Pflav_050080.
2,4-Dihydroxyhept-2-enedioate => Succinate semialdehyde. Succinate semialdehyde + Pyruvate <=> 2,4-Dihydroxyhept-2-enedioate (R01647, EC 4.1.2.52). Catalysed by 4-hydroxy-2-oxoheptanedioate aldolase: hpcH_1 (Pflav_016680), Pflav_021380, hpcH_2 (Pflav_046620).
Succinate semialdehyde => Succinate. Succinate semialdehyde + NAD+ + H2O <=> Succinate + NADH + H+ (R00713, EC 1.2.1.16). Catalysed by succinate-semialdehyde dehydrogenase / glutarate-semialdehyde dehydrogenase: Pflav_012200, Pflav_024040, Pflav_083900.
Succinate semialdehyde => Succinate. Succinate semialdehyde + NADP+ + H2O <=> Succinate + NADPH + H+ (R00714, EC 1.2.1.16, 1.2.1.79). Catalysed by succinate-semialdehyde dehydrogenase / glutarate-semialdehyde dehydrogenase: Pflav_012200, Pflav_024040, Pflav_083900.
Dopamine => 3,4-Dihydroxyphenylacetaldehyde. Dopamine + H2O + Oxygen <=> 3,4-Dihydroxyphenylacetaldehyde + Ammonia + Hydrogen peroxide (R04300, EC 1.4.3.21, 1.4.3.4). Catalysed by monoamine oxidase: Pflav_051690, Pflav_010590, yobN; primary-amine oxidase: Pflav_001570.
3-Methoxytyramine => 3-Methoxy-4-hydroxyphenylacetaldehyde. 3-Methoxytyramine + H2O + Oxygen <=> 3-Methoxy-4-hydroxyphenylacetaldehyde + Hydrogen peroxide + Ammonia (R04890, EC 1.4.3.4). Catalysed by monoamine oxidase: Pflav_051690, Pflav_010590, yobN.
L-Noradrenaline => 3,4-Dihydroxymandelaldehyde. L-Noradrenaline + H2O + Oxygen <=> 3,4-Dihydroxymandelaldehyde + Ammonia + Hydrogen peroxide (R02532, EC 1.4.3.4). Catalysed by monoamine oxidase: Pflav_051690, Pflav_010590, yobN.
L-Normetanephrine => 3-Methoxy-4-hydroxyphenylglycolaldehyde. L-Normetanephrine + H2O + Oxygen <=> 3-Methoxy-4-hydroxyphenylglycolaldehyde + Ammonia + Hydrogen peroxide (R04893, EC 1.4.3.4). Catalysed by monoamine oxidase: Pflav_051690, Pflav_010590, yobN.
L-Adrenaline => 3,4-Dihydroxymandelaldehyde. L-Adrenaline + H2O + Oxygen <=> 3,4-Dihydroxymandelaldehyde + Methylamine + Hydrogen peroxide (R02919, EC 1.4.3.4). Catalysed by monoamine oxidase: Pflav_051690, Pflav_010590, yobN.
L-Metanephrine => 3-Methoxy-4-hydroxyphenylglycolaldehyde. L-Metanephrine + H2O + Oxygen <=> 3-Methoxy-4-hydroxyphenylglycolaldehyde + Hydrogen peroxide + Methylamine (R04894, EC 1.4.3.4). Catalysed by monoamine oxidase: Pflav_051690, Pflav_010590, yobN.
3,4-Dihydroxyphenylethyleneglycol <=> 3,4-Dihydroxymandelaldehyde. 3,4-Dihydroxyphenylethyleneglycol + NAD+ <=> 3,4-Dihydroxymandelaldehyde + NADH + H+ (R04880, EC 1.1.1.1). Catalysed by S-(hydroxymethyl)glutathione dehydrogenase / alcohol dehydrogenase: Pflav_043820; alcohol dehydrogenase, propanol-preferring: Pflav_004610, Pflav_033830.

Modules complete in this genome
Thyroid hormone biosynthesis, tyrosine => triiodothyronine/thyroxine (M00043)
